A KEGG organism pathway
Organism: Sphingomonas daechungensis (Prokaryotes > Bacteria > Alphaproteobacteria > Sphingomonas)
Genes are placed on KEGG's reference pathway by orthology. The organism may not use every step.
Only part of this genome's gene assignments is listed here.

Reaction sequence 1
Step 1: L-Serine <=> O-Acetyl-L-serine. L-Serine + Acetyl-CoA <=> O-Acetyl-L-serine + CoA (R00586, EC 2.3.1.30). Catalysed by serine O-acetyltransferase: H9L15_13610.
Step 2: O-Acetyl-L-serine + Hydrogen sulfide => L-Cysteine. O-Acetyl-L-serine + Hydrogen sulfide <=> L-Cysteine + Acetate (R00897, EC 2.5.1.47). Catalysed by cysteine synthase: cysK (H9L15_01890).

Reaction sequence 2 (genes listed for only part of it)
Step 1: L-Aspartate => 4-Phospho-L-aspartate. Reaction R00480.
Step 2: 4-Phospho-L-aspartate => L-Aspartate 4-semialdehyde. L-Aspartate 4-semialdehyde + Orthophosphate + NADP+ <=> 4-Phospho-L-aspartate + NADPH + H+ (R02291, EC 1.2.1.11). Catalysed by aspartate-semialdehyde dehydrogenase: H9L15_11200.
Step 3: L-Aspartate 4-semialdehyde <=> L-Homoserine. L-Homoserine + NAD+ <=> L-Aspartate 4-semialdehyde + NADH + H+ (R01773, EC 1.1.1.3). Catalysed by homoserine dehydrogenase: H9L15_01000. Alternatively: L-Homoserine + NADP+ <=> L-Aspartate 4-semialdehyde + NADPH + H+ (R01775, EC 1.1.1.3). Catalysed by homoserine dehydrogenase: H9L15_01000.
Step 4: L-Homoserine <=> O-Succinyl-L-homoserine. Succinyl-CoA + L-Homoserine <=> CoA + O-Succinyl-L-homoserine (R01777, EC 2.3.1.46). Catalysed by homoserine O-acetyltransferase/O-succinyltransferase: H9L15_00915.
Step 5: O-Succinyl-L-homoserine => L-Cystathionine. O-Succinyl-L-homoserine + L-Cysteine <=> L-Cystathionine + Succinate (R03260, EC 2.5.1.48). Catalysed by cystathionine gamma-synthase: H9L15_00910.
Step 6: From the product of step 3: L-Homoserine => O-Phospho-L-homoserine. ATP + L-Homoserine <=> ADP + O-Phospho-L-homoserine (R01771, EC 2.7.1.39). Catalysed by homoserine kinase: H9L15_01005.
Step 7: O-Phospho-L-homoserine => L-Cystathionine. Reaction R13363.
Step 8: L-Cystathionine => L-Homocysteine. L-Cystathionine + H2O <=> L-Homocysteine + Ammonia + Pyruvate (R01286, EC 4.4.1.13). Catalysed by cysteine-S-conjugate beta-lyase: metC (H9L15_12285).
Step 9: L-Homocysteine => L-Methionine. 5-Methyltetrahydrofolate + L-Homocysteine <=> Tetrahydrofolate + L-Methionine (R00946, EC 2.1.1.13). Catalysed by 5-methyltetrahydrofolate--homocysteine methyltransferase: H9L15_02750, metH (H9L15_02755).

Reaction sequence 3 (genes listed for only part of it)
Step 1: L-Methionine => S-Adenosyl-L-methionine. Reaction R00177.
Step 2: S-Adenosyl-L-methionine => S-Adenosyl-L-homocysteine. S-Adenosyl-L-methionine + DNA cytosine <=> S-Adenosyl-L-homocysteine + 5-Methylcytosine in DNA (R04858, EC 2.1.1.37). Catalysed by DNA (cytosine-5)-methyltransferase 1: H9L15_05155.
Step 3: S-Adenosyl-L-homocysteine => L-Homocysteine. S-Adenosyl-L-homocysteine + H2O <=> Adenosine + L-Homocysteine (R00192, EC 3.13.2.1). Catalysed by adenosylhomocysteinase: H9L15_11115.
Step 4: L-Serine + L-Homocysteine => L-Cystathionine. Reaction R01290.

Further reactions
  5'-Methylthioadenosine => S-Methyl-5-thio-D-ribose 1-phosphate. 5'-Methylthioadenosine + Orthophosphate <=> Adenine + S-Methyl-5-thio-D-ribose 1-phosphate (R01402, EC 2.4.2.28). Catalysed by purine-nucleoside/S-methyl-5'-thioadenosine phosphorylase / adenosine deaminase: pgeF (H9L15_07630).
  4-Methylthio-2-oxobutanoic acid => L-Methionine. 4-Methylthio-2-oxobutanoic acid + L-Glutamate <=> L-Methionine + 2-Oxoglutarate (R07396, EC 2.6.1.57). Catalysed by aromatic-amino-acid transaminase: H9L15_12840.
  L-Methionine => Methanethiol. L-Methionine + H2O <=> Methanethiol + Ammonia + 2-Oxobutanoate (R00654, EC 4.4.1.11). Catalysed by methionine-gamma-lyase: H9L15_07635.
  L-Homoserine => O-Acetyl-L-homoserine. Acetyl-CoA + L-Homoserine <=> CoA + O-Acetyl-L-homoserine (R01776, EC 2.3.1.31). Catalysed by homoserine O-acetyltransferase/O-succinyltransferase: H9L15_00915.
  O-Acetyl-L-homoserine => L-Homocysteine. O-Acetyl-L-homoserine + Thiosulfate + Thioredoxin + H+ <=> L-Homocysteine + Sulfite + Thioredoxin disulfide + Acetate (R02026). Catalysed by cystathionine gamma-synthase: H9L15_00910.
  O-Acetyl-L-homoserine => L-Cystathionine. O-Acetyl-L-homoserine + L-Cysteine <=> L-Cystathionine + Acetate (R03217, EC 2.5.1.48). Catalysed by cystathionine gamma-synthase: H9L15_00910.
  O-Succinyl-L-homoserine => 2-Oxobutanoate. O-Succinyl-L-homoserine + H2O <=> 2-Oxobutanoate + Succinate + Ammonia (R00999, EC 2.5.1.48). Catalysed by cystathionine gamma-synthase: H9L15_00910.
  2-Oxobutanoate <=> (S)-2-Aminobutanoate. (S)-2-Aminobutanoate + 2-Oxoglutarate <=> 2-Oxobutanoate + L-Glutamate (R10991, EC 2.6.1.42). Catalysed by branched-chain amino acid aminotransferase: H9L15_12175.
  (S)-2-Aminobutanoate => gamma-L-Glutamyl-L-2-aminobutyrate. ATP + L-Glutamate + (S)-2-Aminobutanoate <=> ADP + Orthophosphate + gamma-L-Glutamyl-L-2-aminobutyrate (R10993, EC 6.3.2.2). Catalysed by glutamate---cysteine ligase: H9L15_03115.
  O-Succinyl-L-homoserine => L-Homocysteine. O-Succinyl-L-homoserine + Hydrogen sulfide <=> L-Homocysteine + Succinate (R01288, EC 2.5.1.48). Catalysed by cystathionine gamma-synthase: H9L15_00910.
  L-Cysteine <=> Pyruvate. L-Cysteine + H2O <=> Hydrogen sulfide + Pyruvate + Ammonia (R00782, EC 4.4.1.13). Catalysed by cysteine-S-conjugate beta-lyase: metC.
  L-Cystine => Thiocysteine. L-Cystine + H2O <=> Pyruvate + Ammonia + Thiocysteine (R02408, EC 4.4.1.13). Catalysed by cysteine-S-conjugate beta-lyase: metC.
  O-Phospho-L-serine => L-Cysteine. O-Phospho-L-serine + Hydrogen sulfide <=> L-Cysteine + Orthophosphate (R07274, EC 2.5.1.47). Catalysed by cysteine synthase: cysK.
  L-Methionine S-oxide => L-Methionine. L-Methionine + Thioredoxin disulfide + H2O <=> L-Methionine S-oxide + Thioredoxin (R02025, EC 1.8.4.14). Catalysed by L-methionine (R)-S-oxide reductase: H9L15_02630.
  (2R)-3-Sulfolactate <=> 3-Sulfopyruvate. (2R)-3-Sulfolactate + NAD+ <=> 3-Sulfopyruvate + NADH + H+ (R07136, EC 1.1.1.37). Catalysed by malate dehydrogenase: mdh (H9L15_02720).

Name of this pathway: Cysteine and methionine metabolism - Sphingomonas daechungensis
KEGG pathway sdh00270
Class: Metabolism > Amino acid metabolism

Modules complete in this genome
  Cysteine biosynthesis, serine => cysteine (M00021)
